Organism: Rattus norvegicus (translated from human by orthology)
Evidence: text mining, prediction, high-throughput screens or automatic expansion of pathway diagrams; not curated as such by hand

Text-mined or predicted regulation:
- A6HC66 regulates transcription of [this gene product] [HTRIdb, PAZAR, DoRothEA confidence D; PMID 19828020]
- Transcription factors without a cited paper, each regulates transcription of [this gene product]: A0A8I5ZMQ8, Foxa1, Foxp1, Hnf4a, Tp53, Zfp263 [PAZAR, DoRothEA confidence D]; E2f4 [PAZAR, ReMap, DoRothEA confidence B]; Esr1, Six5 [ENCODE-proximal]

Target: A0A8I6A8J0
Identifier: A0A8I6A8J0